MapMan bin: Cell wall organisation > pectin > rhamnogalacturonan I > modification and degradation > rhamnogalacturonan-I O-acetyltransferase (TBL)
Species: Citrus clementina
Database: MapMan bin assignment (PLAZA 5.0)
Identifier: 21.3.2.2.2
Parent bin: Cell wall organisation > pectin > rhamnogalacturonan I > modification and degradation

Genes assigned to this bin (3):
- LOC18038166 (protein trichome birefringence-like 8)
- LOC18047512 (protein trichome birefringence-like 10)
- LOC18033475 (protein trichome birefringence-like 11)
